Organism: Cannabis sativa. Proteins placed by automatic annotation (unreviewed entries).

Member: trehalose-phosphatase (EC 3.1.3.12). Genes: G4B88_013873 (A0A7J6GNT6), G4B88_005738 (A0A7J6GR26), G4B88_002728 (A0A7J6HIR3), G4B88_023729 (A0A7J6HVX7), G4B88_023283 (A0A7J6I1I4), G4B88_014548 (A0A7J6I913), evm.TU.01.2601 (A0A803NLU5), LOC115705528 (A0A803NV25), LOC115715987 (A0A803PPN3), LOC115714699 (A0AB40E846)
  alpha,alpha-trehalose 6-phosphate + H2O = alpha,alpha-trehalose + phosphate [RHEA:23420]
Other members. Genes: LOC115705821 (A0A7J6FN46)

Pathway: trehalose biosynthesis (glycan biosynthesis) in Cannabis sativa.
